Organism: Cucumis melo
Source: PlantRegMap (part 2 of 2)
Method: promoter scan with the factor's binding motif, no further support

Genes with the motif in their promoter, continued:
MELO3C008074, MELO3C002591, MELO3C026892, MELO3C010761, MELO3C006926, MELO3C019524, MELO3C027084, MELO3C012206, MELO3C018358, MELO3C013817, MELO3C004642, MELO3C025725, MELO3C021826, MELO3C020009, MELO3C026025, MELO3C026908, MELO3C001527, MELO3C007735, MELO3C019225, MELO3C013252, MELO3C023642, MELO3C024900, MELO3C025083, MELO3C012422, MELO3C000351,
MELO3C020940, MELO3C022607, MELO3C004929, MELO3C004480, MELO3C006722, MELO3C023999, MELO3C006185, MELO3C025014, MELO3C019116, MELO3C003948, MELO3C002620, MELO3C016824, MELO3C009101, MELO3C026372, MELO3C017861, MELO3C003467, MELO3C009512, MELO3C014070, MELO3C024310, MELO3C011696, MELO3C010166, MELO3C011282, MELO3C009741, MELO3C024212, MELO3C000055,
MELO3C000271, MELO3C019196, MELO3C001543, MELO3C007581, MELO3C020635, MELO3C025973, MELO3C000648, MELO3C006654, MELO3C022425, MELO3C003882, MELO3C000125, MELO3C009680, MELO3C012506, MELO3C001597, MELO3C024484, MELO3C002332, MELO3C016410, MELO3C015436, MELO3C001335, MELO3C025504, MELO3C016310, MELO3C018728, MELO3C016432, MELO3C007336, MELO3C004696,
MELO3C003500, MELO3C022871, MELO3C007384, MELO3C022367, MELO3C012837, MELO3C007127, MELO3C000657, MELO3C025717, MELO3C025965, MELO3C003935, MELO3C019380, MELO3C007386, MELO3C001077, MELO3C023188, MELO3C004797, MELO3C011910, MELO3C008719, MELO3C003651, MELO3C004800, MELO3C003343, MELO3C016601, MELO3C001620, MELO3C022250, MELO3C021957, MELO3C001796,
MELO3C012973, MELO3C001196, MELO3C007596, MELO3C022758, MELO3C011033, MELO3C011500, MELO3C024868, MELO3C022729, MELO3C014404, MELO3C020723, MELO3C026029, MELO3C023921, MELO3C025653, MELO3C010862, MELO3C014283, MELO3C000897, MELO3C009126, MELO3C017031, MELO3C026332, MELO3C013036, MELO3C002445, MELO3C004801, MELO3C022532, MELO3C020684, MELO3C022132,
MELO3C016110, MELO3C027364, MELO3C000420, MELO3C002054, MELO3C020547, MELO3C011232, MELO3C021338, MELO3C003184, MELO3C019747, MELO3C019364, MELO3C003600, MELO3C023036, MELO3C006197, MELO3C001739, MELO3C024524, MELO3C017877, MELO3C010721, MELO3C026891, MELO3C012788, MELO3C002212, MELO3C020849, MELO3C008713, MELO3C001372, MELO3C016887, MELO3C026002,
MELO3C014806, MELO3C019772, MELO3C015710, MELO3C001097, MELO3C006215, MELO3C000038, MELO3C019897, MELO3C008862, MELO3C016299, MELO3C001637, MELO3C015041, MELO3C016271, MELO3C017824, MELO3C026835, MELO3C008168, MELO3C018035, MELO3C020177, MELO3C016631, MELO3C009562, MELO3C004227, MELO3C011008, MELO3C000137, MELO3C018049, MELO3C018335, MELO3C017623,
MELO3C008655, MELO3C026132, MELO3C024720, MELO3C000588, MELO3C000016, MELO3C007055, MELO3C006427, MELO3C015921, MELO3C022476, MELO3C003548, MELO3C015484, MELO3C025823, MELO3C004571, MELO3C026581, MELO3C014815, MELO3C001486, MELO3C014182, MELO3C025029, MELO3C017280, MELO3C023863, MELO3C025608, MELO3C015910, MELO3C004100, MELO3C023236, MELO3C009483,
MELO3C000084, MELO3C013264, MELO3C000358, MELO3C010528, MELO3C014003, MELO3C000190, MELO3C007566, MELO3C012398, MELO3C002583, MELO3C019238, MELO3C006767, MELO3C016677, MELO3C027204, MELO3C024068, MELO3C006992, MELO3C009137, MELO3C022651, MELO3C021828, MELO3C004175, MELO3C011398, MELO3C021907, MELO3C003715, MELO3C023635, MELO3C009938, MELO3C023591,
MELO3C007173, MELO3C025449, MELO3C015329, MELO3C011591, MELO3C001139, MELO3C021324, MELO3C009913, MELO3C003914, MELO3C020577, MELO3C017540, MELO3C019548, MELO3C008923, MELO3C020193, MELO3C023117, MELO3C005140, MELO3C013140, MELO3C006551, MELO3C019133, MELO3C013709, MELO3C017597, MELO3C007941, MELO3C017072, MELO3C010900, MELO3C006380, MELO3C000911,
MELO3C004818, MELO3C014177, MELO3C009654, MELO3C016342, MELO3C007782, MELO3C009554, MELO3C026032, MELO3C014951, MELO3C008991, MELO3C010908, MELO3C001429, MELO3C021886, MELO3C013579, MELO3C000811, MELO3C024994, MELO3C013183, MELO3C001539, MELO3C004215, MELO3C022956, MELO3C000999, MELO3C017551, MELO3C006136, MELO3C012822, MELO3C001267, MELO3C005077,
MELO3C024203, MELO3C008297, MELO3C000075, MELO3C017625, MELO3C003583, MELO3C012818, MELO3C014750, MELO3C022903, MELO3C017743, MELO3C006430, MELO3C000481, MELO3C012132, MELO3C000068, MELO3C017955, MELO3C004064, MELO3C004326, MELO3C022503, MELO3C022064, MELO3C020596, MELO3C017741, MELO3C015695, MELO3C023045, MELO3C026858, MELO3C012278, MELO3C008391,
MELO3C022342, MELO3C013758, MELO3C012375, MELO3C025440, MELO3C017273, MELO3C027360, MELO3C020201, MELO3C012843, MELO3C006503, MELO3C016506, MELO3C025411, MELO3C015760, MELO3C016165, MELO3C023879, MELO3C009569, MELO3C026867, MELO3C017219, MELO3C001748, MELO3C019228, MELO3C005049, MELO3C000169, MELO3C009493, MELO3C025709, MELO3C015830, MELO3C009361,
MELO3C011595, MELO3C019017, MELO3C016135, MELO3C025200, MELO3C001577, MELO3C011019, MELO3C023111, MELO3C001776, MELO3C020529, MELO3C005445, MELO3C018914, MELO3C010569, MELO3C017840, MELO3C014830, MELO3C024499, MELO3C020324, MELO3C020049, MELO3C000521, MELO3C020826, MELO3C025875, MELO3C024373, MELO3C010873, MELO3C021982, MELO3C014103, MELO3C009793,
MELO3C023549, MELO3C003834, MELO3C016385, MELO3C020948, MELO3C020127, MELO3C020643, MELO3C008791, MELO3C022512, MELO3C000186, MELO3C024879, MELO3C003842, MELO3C000786, MELO3C000996, MELO3C012227, MELO3C004377, MELO3C015997, MELO3C016033, MELO3C012532, MELO3C004558, MELO3C007924, MELO3C004852, MELO3C012311, MELO3C016407, MELO3C013802, MELO3C002784,
MELO3C025155, MELO3C010892, MELO3C018350, MELO3C023306, MELO3C006800, MELO3C016560, MELO3C001784, MELO3C026311, MELO3C011616, MELO3C008726, MELO3C001600, MELO3C020062, MELO3C012992, MELO3C013015, MELO3C010680, MELO3C023008, MELO3C019468, MELO3C009442, MELO3C025847, MELO3C025360, MELO3C014964, MELO3C016831, MELO3C010328, MELO3C004363, MELO3C006246,
MELO3C013520, MELO3C019257, MELO3C018886, MELO3C026426, MELO3C026402, MELO3C019071, MELO3C000975, MELO3C009796, MELO3C001836, MELO3C004570, MELO3C026792, MELO3C015229, MELO3C013981, MELO3C021896, MELO3C014347, MELO3C015307, MELO3C009434, MELO3C001386, MELO3C015120, MELO3C022161, MELO3C021039, MELO3C023169, MELO3C011743, MELO3C026950, MELO3C008803,
MELO3C025873, MELO3C008540, MELO3C026785, MELO3C012265, MELO3C020061, MELO3C016788, MELO3C020581, MELO3C011729, MELO3C025529, MELO3C012673, MELO3C014422, MELO3C011633, MELO3C023666, MELO3C003068, MELO3C011336, MELO3C005074, MELO3C000852, MELO3C001280, MELO3C006561, MELO3C010135, MELO3C024449, MELO3C012445, MELO3C014171, MELO3C012510, MELO3C004591,
MELO3C016886, MELO3C013043, MELO3C009109, MELO3C013679, MELO3C025528, MELO3C024357, MELO3C010724, MELO3C014507, MELO3C001605, MELO3C017402, MELO3C001160, MELO3C021829, MELO3C003928, MELO3C017204, MELO3C021388, MELO3C019851, MELO3C017399, MELO3C021253, MELO3C024510, MELO3C000737, MELO3C019577, MELO3C025096, MELO3C012640, MELO3C002483, MELO3C002637,
MELO3C006554, MELO3C005844, MELO3C008443, MELO3C010586, MELO3C011579, MELO3C017018, MELO3C019529, MELO3C006229, MELO3C006130, MELO3C008597, MELO3C020340, MELO3C017756, MELO3C002226, MELO3C003965, MELO3C001370, MELO3C014598, MELO3C026756, MELO3C003116, MELO3C001954, MELO3C005751, MELO3C022057, MELO3C010109, MELO3C003938, MELO3C000961, MELO3C015963,
MELO3C004481, MELO3C005401, MELO3C027163, MELO3C026157, MELO3C001223, MELO3C004590, MELO3C019467, MELO3C000177, MELO3C023155, MELO3C020998, MELO3C001274, MELO3C022076, MELO3C018583, MELO3C006068, MELO3C023871, MELO3C011371, MELO3C014107, MELO3C001828, MELO3C008602, MELO3C015212, MELO3C027212, MELO3C005090, MELO3C015690, MELO3C011301, MELO3C016705,
MELO3C021069, MELO3C025890, MELO3C006544, MELO3C021273, MELO3C008040, MELO3C023885, MELO3C013781, MELO3C018189, MELO3C014204, MELO3C009281, MELO3C015868, MELO3C017257, MELO3C000547, MELO3C012313, MELO3C017966, MELO3C006183, MELO3C016283, MELO3C000935, MELO3C007496, MELO3C010578, MELO3C008773, MELO3C026884, MELO3C016082, MELO3C002181, MELO3C023519,
MELO3C001248, MELO3C015293, MELO3C019186, MELO3C016607, MELO3C000866, MELO3C007106, MELO3C000430, MELO3C016943, MELO3C011425, MELO3C012446, MELO3C003430, MELO3C017961, MELO3C016503, MELO3C020309, MELO3C008839, MELO3C022433, MELO3C012314, MELO3C024797, MELO3C024739, MELO3C022740, MELO3C017434, MELO3C025817, MELO3C026492, MELO3C000782, MELO3C006008,
MELO3C003202, MELO3C017355, MELO3C000690, MELO3C010552, MELO3C007889, MELO3C008757, MELO3C002822, MELO3C007686, MELO3C011730, MELO3C010791, MELO3C016242, MELO3C024022, MELO3C026864, MELO3C006242, MELO3C003026, MELO3C001054, MELO3C025357, MELO3C000612, MELO3C024062, MELO3C015618, MELO3C010650, MELO3C007027, MELO3C024078, MELO3C009768, MELO3C001450,
MELO3C024951, MELO3C017384, MELO3C003477, MELO3C001155, MELO3C003153, MELO3C024219, MELO3C011399, MELO3C003544, MELO3C003712, MELO3C009312, MELO3C024799, MELO3C009795, MELO3C019876, MELO3C001064, MELO3C023301, MELO3C009196, MELO3C013549, MELO3C009601, MELO3C018651, MELO3C017061, MELO3C025191, MELO3C024577, MELO3C001395, MELO3C014198, MELO3C010914,
MELO3C025756, MELO3C014829, MELO3C004644, MELO3C005483, MELO3C021384, MELO3C012441, MELO3C008779, MELO3C000360, MELO3C009619, MELO3C017680, MELO3C011706, MELO3C015457, MELO3C013438, MELO3C011292, MELO3C020877, MELO3C013671, MELO3C002133, MELO3C005174, MELO3C006282, MELO3C023873, MELO3C002057, MELO3C026154, MELO3C022028, MELO3C026844, MELO3C024255,
MELO3C013649, MELO3C003346, MELO3C006445, MELO3C017953, MELO3C011847, MELO3C025686, MELO3C001537, MELO3C026405, MELO3C006364, MELO3C008941, MELO3C011290, MELO3C012451, MELO3C008625, MELO3C007060, MELO3C004712, MELO3C026371, MELO3C005656, MELO3C001147, MELO3C023638, MELO3C026222, MELO3C018145, MELO3C013538, MELO3C003780, MELO3C019005, MELO3C020611,
MELO3C014255, MELO3C001719, MELO3C011855, MELO3C003092, MELO3C024662, MELO3C012315, MELO3C006095, MELO3C020375, MELO3C001108, MELO3C017677, MELO3C000553, MELO3C024829, MELO3C020819, MELO3C012797, MELO3C000864, MELO3C008127, MELO3C025206, MELO3C015713, MELO3C007491, MELO3C024241, MELO3C023935, MELO3C009618, MELO3C004691, MELO3C015433, MELO3C014690,
MELO3C026634, MELO3C001808, MELO3C004695, MELO3C010753, MELO3C018063, MELO3C005821, MELO3C007768, MELO3C012801, MELO3C020069, MELO3C021089, MELO3C013153, MELO3C008501, MELO3C006020, MELO3C004116, MELO3C027333, MELO3C008607, MELO3C004394, MELO3C007678, MELO3C009694, MELO3C004527, MELO3C023237, MELO3C022091, MELO3C026541, MELO3C001329, MELO3C025897,
MELO3C007134, MELO3C013896, MELO3C000670, MELO3C027048, MELO3C016231, MELO3C015630, MELO3C013965, MELO3C005924, MELO3C017890, MELO3C018392, MELO3C023758, MELO3C024066, MELO3C012406, MELO3C004794, MELO3C010534, MELO3C003806, MELO3C000170, MELO3C004600, MELO3C002294, MELO3C023599, MELO3C001593, MELO3C022778, MELO3C014041, MELO3C010687, MELO3C013886,
MELO3C001546, MELO3C024801, MELO3C004036, MELO3C008411, MELO3C011501, MELO3C000091, MELO3C022756, MELO3C003818, MELO3C001182, MELO3C021490, MELO3C005977, MELO3C003566, MELO3C020135, MELO3C023428, MELO3C018362, MELO3C003049, MELO3C018320, MELO3C021463, MELO3C013078, MELO3C025270, MELO3C001411, MELO3C016855, MELO3C023792, MELO3C014304, MELO3C011303,
MELO3C011233, MELO3C016080, MELO3C006491, MELO3C025091, MELO3C010961, MELO3C017595, MELO3C011871, MELO3C023628, MELO3C026191, MELO3C021693, MELO3C010807, MELO3C000908, MELO3C017747, MELO3C026001, MELO3C017158, MELO3C021339, MELO3C020964, MELO3C006723, MELO3C002240, MELO3C001707, MELO3C007279, MELO3C023285, MELO3C025366, MELO3C023253, MELO3C012535,
MELO3C013092, MELO3C000918, MELO3C018656, MELO3C015529, MELO3C018155, MELO3C023463, MELO3C018192, MELO3C022785, MELO3C012643, MELO3C001126, MELO3C005368, MELO3C015712, MELO3C024748, MELO3C027299, MELO3C001478, MELO3C022466, MELO3C004165, MELO3C008237, MELO3C026888, MELO3C025171, MELO3C007527, MELO3C001535, MELO3C018640, MELO3C019861, MELO3C010024,
MELO3C017023, MELO3C020672, MELO3C018002, MELO3C008238, MELO3C009643, MELO3C014819, MELO3C010629, MELO3C019953, MELO3C013484, MELO3C000559, MELO3C003734, MELO3C001562, MELO3C017994, MELO3C021715, MELO3C012521, MELO3C005684, MELO3C018480, MELO3C014018, MELO3C019288, MELO3C006487, MELO3C012876, MELO3C025907, MELO3C015763, MELO3C005283, MELO3C015812,
MELO3C024216, MELO3C013616, MELO3C016704, MELO3C000391, MELO3C019153, MELO3C010573, MELO3C005988, MELO3C001509, MELO3C027096, MELO3C022269, MELO3C002831, MELO3C023414, MELO3C000820, MELO3C017256, MELO3C021029, MELO3C026856, MELO3C024798, MELO3C022578, MELO3C004050, MELO3C003373, MELO3C014894, MELO3C012019, MELO3C002167, MELO3C015995, MELO3C012762,
MELO3C021817, MELO3C016925, MELO3C001842, MELO3C005830, MELO3C020465, MELO3C002470, MELO3C023735, MELO3C008150, MELO3C013080, MELO3C005439, MELO3C013793, MELO3C026306, MELO3C017642, MELO3C003495, MELO3C016244, MELO3C000609, MELO3C006909, MELO3C008288, MELO3C016998, MELO3C012616, MELO3C006787, MELO3C005253, MELO3C002447, MELO3C002758, MELO3C023164,
MELO3C020243, MELO3C006745, MELO3C001008, MELO3C013621, MELO3C009602, MELO3C000150, MELO3C011343, MELO3C000783, MELO3C001560, MELO3C021710, MELO3C000705, MELO3C008534, MELO3C021094, MELO3C001583, MELO3C021682, MELO3C005262, MELO3C005263, MELO3C023776, MELO3C023130, MELO3C002668, MELO3C006913, MELO3C025469, MELO3C000867, MELO3C025644, MELO3C012039,
MELO3C016091, MELO3C010857, MELO3C008622, MELO3C007177, MELO3C020700, MELO3C001999, MELO3C008462, MELO3C001579, MELO3C017111, MELO3C003255, MELO3C014893, MELO3C011374, MELO3C019558, MELO3C002449, MELO3C001482, MELO3C009075, MELO3C010535, MELO3C004349, MELO3C023311, MELO3C007726, MELO3C001754, MELO3C022672, MELO3C000458, MELO3C012663, MELO3C022789,
MELO3C026890, MELO3C003321, MELO3C010491, MELO3C025950, MELO3C022555, MELO3C015341, MELO3C011549, MELO3C022068, MELO3C018328, MELO3C021444, MELO3C017988, MELO3C017697, MELO3C023542, MELO3C002643, MELO3C018219, MELO3C020805, MELO3C025576, MELO3C001186, MELO3C018808, MELO3C011709, MELO3C011762, MELO3C005059, MELO3C006954, MELO3C004851, MELO3C014564,
MELO3C016268, MELO3C004733, MELO3C008320, MELO3C023239, MELO3C010663, MELO3C015832, MELO3C020638, MELO3C012984, MELO3C026739, MELO3C008012, MELO3C009245, MELO3C019218, MELO3C016263, MELO3C006297, MELO3C006361, MELO3C001143, MELO3C021752, MELO3C010897, MELO3C001521, MELO3C010643, MELO3C019673, MELO3C016743, MELO3C000307, MELO3C020696, MELO3C019060,
MELO3C011962, MELO3C022356, MELO3C006947, MELO3C008160, MELO3C005649, MELO3C026912, MELO3C013169, MELO3C025868, MELO3C007409, MELO3C021748, MELO3C008585, MELO3C020406, MELO3C005828, MELO3C020198, MELO3C022075, MELO3C026746, MELO3C027297, MELO3C021321, MELO3C012817, MELO3C016391, MELO3C022882, MELO3C016757, MELO3C024784, MELO3C022754, MELO3C027112,
MELO3C000788, MELO3C010278, MELO3C001846, MELO3C012293, MELO3C020878, MELO3C004094, MELO3C004938, MELO3C024075, MELO3C001774, MELO3C001617, MELO3C019299, MELO3C006743, MELO3C004031, MELO3C021529, MELO3C008223, MELO3C023163, MELO3C007492, MELO3C009822, MELO3C008536, MELO3C004418, MELO3C027254, MELO3C023948, MELO3C007622, MELO3C015808, MELO3C016100,
MELO3C012361, MELO3C000396, MELO3C025646, MELO3C006840, MELO3C006036, MELO3C020790, MELO3C023245, MELO3C011700, MELO3C019943, MELO3C016129, MELO3C010741, MELO3C016778, MELO3C016811, MELO3C012687, MELO3C006038, MELO3C026118, MELO3C019914, MELO3C024286, MELO3C012336, MELO3C017544, MELO3C001125, MELO3C007318, MELO3C018142, MELO3C024901, MELO3C012516,
MELO3C020008, MELO3C009498, MELO3C007994, MELO3C024447, MELO3C025797, MELO3C026120, MELO3C020850, MELO3C001390, MELO3C020552, MELO3C002163, MELO3C016403, MELO3C004834, MELO3C019350, MELO3C023341, MELO3C004698, MELO3C012091, MELO3C000472, MELO3C019940, MELO3C001682, MELO3C006219, MELO3C026213, MELO3C015561, MELO3C010563, MELO3C020038, MELO3C013065,
MELO3C026946, MELO3C010050, MELO3C024173, MELO3C011441, MELO3C001391, MELO3C025623, MELO3C001736, MELO3C022041, MELO3C005144, MELO3C011041, MELO3C019847, MELO3C008554, MELO3C008636, MELO3C006181, MELO3C020327, MELO3C021605, MELO3C003069, MELO3C020462, MELO3C000205, MELO3C010172, MELO3C009849, MELO3C011414, MELO3C006731, MELO3C009136, MELO3C024389,
MELO3C004200, MELO3C002595, MELO3C021666, MELO3C001284, MELO3C013483, MELO3C012419, MELO3C001319, MELO3C010500, MELO3C026960, MELO3C021942, MELO3C026498, MELO3C006397, MELO3C023602, MELO3C001580, MELO3C014433, MELO3C025176, MELO3C024982, MELO3C021281, MELO3C001099, MELO3C001070, MELO3C010575, MELO3C013729, MELO3C021910, MELO3C024513, MELO3C020506,
MELO3C020105, MELO3C009456, MELO3C016352, MELO3C006757, MELO3C021406, MELO3C017320, MELO3C017141, MELO3C021391, MELO3C027042, MELO3C005327, MELO3C001779, MELO3C001492, MELO3C017321, MELO3C001413, MELO3C026863, MELO3C002610, MELO3C000718, MELO3C022576, MELO3C011175, MELO3C021383, MELO3C015373, MELO3C023094, MELO3C003906, MELO3C017568, MELO3C021401,
MELO3C010921, MELO3C016399, MELO3C012734, MELO3C023106, MELO3C001316, MELO3C018687, MELO3C023271, MELO3C019356, MELO3C025742, MELO3C005432, MELO3C024817, MELO3C023720, MELO3C025356, MELO3C007992, MELO3C016528, MELO3C017440, MELO3C005202, MELO3C022790, MELO3C026832, MELO3C019770, MELO3C007706, MELO3C010630, MELO3C024530, MELO3C021332, MELO3C020043,
MELO3C012995, MELO3C009220, MELO3C004549, MELO3C010577, MELO3C016215, MELO3C008579, MELO3C006357, MELO3C001516, MELO3C019986, MELO3C006568, MELO3C016320, MELO3C002044, MELO3C000834, MELO3C003099, MELO3C013379, MELO3C003727, MELO3C021840, MELO3C023266, MELO3C001042, MELO3C001004, MELO3C001138, MELO3C020747, MELO3C021005, MELO3C020815, MELO3C000341,
MELO3C010644, MELO3C017649, MELO3C002342, MELO3C003417, MELO3C002931, MELO3C011701, MELO3C012852, MELO3C004195, MELO3C011807, MELO3C007103, MELO3C008542, MELO3C023605, MELO3C017935, MELO3C024031, MELO3C006663, MELO3C025559, MELO3C009645, MELO3C025620, MELO3C013900, MELO3C006479, MELO3C013864, MELO3C010407, MELO3C009325, MELO3C027049, MELO3C015446,
MELO3C006772, MELO3C002355, MELO3C011940, MELO3C026253, MELO3C019644, MELO3C003277, MELO3C005706, MELO3C017132, MELO3C007478, MELO3C001271, MELO3C002475, MELO3C016046, MELO3C001757, MELO3C008409, MELO3C000312, MELO3C011592, MELO3C009963, MELO3C003310, MELO3C001878, MELO3C027199, MELO3C007822, MELO3C001903, MELO3C007450, MELO3C005317, MELO3C023136,
MELO3C015451, MELO3C009957, MELO3C005234, MELO3C018707, MELO3C020560, MELO3C005355, MELO3C003216, MELO3C001937, MELO3C003337, MELO3C026217, MELO3C022880, MELO3C017038, MELO3C009418, MELO3C001728, MELO3C024027, MELO3C008743, MELO3C009934, MELO3C026234, MELO3C010400, MELO3C017001, MELO3C017745, MELO3C025025, MELO3C001569, MELO3C026931, MELO3C006634,
MELO3C007658, MELO3C024143, MELO3C022137, MELO3C020493, MELO3C003101, MELO3C013876, MELO3C023381, MELO3C004112, MELO3C002633, MELO3C022340, MELO3C011995, MELO3C025968, MELO3C024134, MELO3C023025, MELO3C007645, MELO3C022732, MELO3C008659, MELO3C021190, MELO3C025598, MELO3C016452, MELO3C001652, MELO3C016377, MELO3C014499, MELO3C001884, MELO3C011036,
MELO3C010925, MELO3C002671, MELO3C005409, MELO3C013061, MELO3C005727, MELO3C016829, MELO3C000819, MELO3C003085, MELO3C000309, MELO3C011515, MELO3C012503, MELO3C000154, MELO3C016571, MELO3C021024, MELO3C020293, MELO3C022887, MELO3C008938, MELO3C005831, MELO3C014188, MELO3C003968, MELO3C016343, MELO3C020150, MELO3C015180, MELO3C011001, MELO3C017561,
MELO3C011361, MELO3C005404, MELO3C008192, MELO3C005793, MELO3C006239, MELO3C003966, MELO3C018618, MELO3C000067, MELO3C019010, MELO3C001573, MELO3C022840, MELO3C026693, MELO3C025941, MELO3C016844, MELO3C016901, MELO3C000851, MELO3C021264, MELO3C017833, MELO3C018741, MELO3C005502, MELO3C015941, MELO3C014254, MELO3C001801, MELO3C020953, MELO3C016063,
MELO3C003021, MELO3C012878, MELO3C004432, MELO3C018852, MELO3C025298, MELO3C013597, MELO3C005067, MELO3C004233, MELO3C009372, MELO3C019063, MELO3C015206, MELO3C023162, MELO3C024155, MELO3C004513, MELO3C001799, MELO3C010621, MELO3C019960, MELO3C003885, MELO3C001028, MELO3C001787, MELO3C015757, MELO3C001677, MELO3C025782, MELO3C007046, MELO3C013693,
MELO3C018820, MELO3C006374, MELO3C015030, MELO3C024665, MELO3C012342, MELO3C002938, MELO3C020685, MELO3C023513, MELO3C010212, MELO3C000008, MELO3C010368, MELO3C018517, MELO3C009064, MELO3C000171, MELO3C027085, MELO3C019352, MELO3C004912, MELO3C027009, MELO3C004360, MELO3C018535, MELO3C001230, MELO3C010704, MELO3C018044, MELO3C004601, MELO3C022386,
MELO3C004339, MELO3C023603, MELO3C008594, MELO3C021014, MELO3C000702, MELO3C019650, MELO3C023305, MELO3C003062, MELO3C006009, MELO3C016005, MELO3C016386, MELO3C014134, MELO3C007308, MELO3C015753, MELO3C019552, MELO3C020890, MELO3C027239, MELO3C002770, MELO3C003575, MELO3C004483, MELO3C014672, MELO3C004440, MELO3C019394, MELO3C015017, MELO3C010806,
MELO3C016929, MELO3C026028, MELO3C016877, MELO3C021447, MELO3C011738, MELO3C026486, MELO3C019286, MELO3C025517, MELO3C005683, MELO3C014686, MELO3C017050, MELO3C015781, MELO3C006102, MELO3C019598, MELO3C005752, MELO3C018039, MELO3C012649, MELO3C009833, MELO3C005128, MELO3C008258, MELO3C027251, MELO3C011124, MELO3C000157, MELO3C001933, MELO3C001862,
MELO3C011687, MELO3C007109, MELO3C020852, MELO3C012958, MELO3C023655, MELO3C018337, MELO3C014031, MELO3C010155, MELO3C023171, MELO3C015556, MELO3C015507, MELO3C025290, MELO3C008395, MELO3C017040, MELO3C008645, MELO3C021887, MELO3C023940, MELO3C013378, MELO3C009584, MELO3C001204, MELO3C011102, MELO3C022955, MELO3C000949, MELO3C026316, MELO3C002882,
MELO3C000433, MELO3C009311, MELO3C025163, MELO3C012237, MELO3C014601, MELO3C000678, MELO3C020446, MELO3C016389, MELO3C002890, MELO3C007270, MELO3C015292, MELO3C021239, MELO3C016204, MELO3C018964, MELO3C011366, MELO3C014586, MELO3C022233, MELO3C001870, MELO3C012758, MELO3C019639, MELO3C017707, MELO3C018184, MELO3C003488, MELO3C005337, MELO3C022090,
MELO3C002150, MELO3C002659, MELO3C025011, MELO3C022982, MELO3C020196, MELO3C026187, MELO3C017215, MELO3C015697, MELO3C024336, MELO3C003789, MELO3C000945, MELO3C002266, MELO3C011053, MELO3C002322, MELO3C007016, MELO3C018448, MELO3C006560, MELO3C025051, MELO3C008853, MELO3C024658, MELO3C014385, MELO3C016404, MELO3C008170, MELO3C021442, MELO3C004066,
MELO3C014441, MELO3C008195, MELO3C016496, MELO3C022705, MELO3C015375, MELO3C000323, MELO3C023824, MELO3C008400, MELO3C020110, MELO3C010833, MELO3C018240, MELO3C017799, MELO3C022505, MELO3C023460, MELO3C022281, MELO3C004755, MELO3C009573, MELO3C026772, MELO3C000785, MELO3C018295, MELO3C025362, MELO3C002689, MELO3C013505, MELO3C017498, MELO3C017294,
MELO3C011402, MELO3C019853, MELO3C001098, MELO3C015516, MELO3C006245, MELO3C016538, MELO3C001188, MELO3C014434, MELO3C014758, MELO3C013058, MELO3C020792, MELO3C023828, MELO3C015839, MELO3C014369, MELO3C027068, MELO3C003765, MELO3C004542, MELO3C008940, MELO3C026616, MELO3C001532, MELO3C012279, MELO3C007887, MELO3C014935, MELO3C014796, MELO3C004528,
MELO3C014831, MELO3C026783, MELO3C026019, MELO3C018346, MELO3C012156, MELO3C023443, MELO3C024770, MELO3C022878, MELO3C024802, MELO3C007500, MELO3C006657, MELO3C011661, MELO3C024999, MELO3C014981, MELO3C015714, MELO3C022952, MELO3C015829, MELO3C006870, MELO3C016484, MELO3C017064, MELO3C001479, MELO3C009900, MELO3C004958, MELO3C000696, MELO3C002444,
MELO3C012054, MELO3C001234, MELO3C025164, MELO3C009125, MELO3C016200, MELO3C003344, MELO3C010601, MELO3C015199, MELO3C024015, MELO3C016186, MELO3C009982, MELO3C016367, MELO3C019683, MELO3C003937, MELO3C001740, MELO3C010550, MELO3C025588, MELO3C020618, MELO3C014956, MELO3C000486, MELO3C000353, MELO3C001368, MELO3C003267, MELO3C022563, MELO3C000437,
MELO3C016797, MELO3C005894, MELO3C008588, MELO3C025050, MELO3C001601, MELO3C025506, MELO3C017448, MELO3C012607, MELO3C016527, MELO3C003341, MELO3C026561, MELO3C013306, MELO3C021174, MELO3C017075, MELO3C016149, MELO3C011427, MELO3C013737, MELO3C004101, MELO3C020869, MELO3C015400, MELO3C009024, MELO3C020370, MELO3C005094, MELO3C004010, MELO3C019687,
MELO3C009073, MELO3C006362, MELO3C015141, MELO3C020467, MELO3C003089, MELO3C003521, MELO3C005910, MELO3C011792, MELO3C008267, MELO3C013938, MELO3C012418, MELO3C014909, MELO3C016540, MELO3C014181, MELO3C017148, MELO3C010064, MELO3C001714, MELO3C008426, MELO3C010781, MELO3C012401, MELO3C009160, MELO3C023235, MELO3C025719, MELO3C014584, MELO3C013468,
MELO3C019700, MELO3C000610, MELO3C003602, MELO3C018766, MELO3C006650, MELO3C008769, MELO3C002077, MELO3C018537, MELO3C001795, MELO3C009471, MELO3C014046, MELO3C009293, MELO3C007655, MELO3C011663, MELO3C019068, MELO3C003755, MELO3C015947, MELO3C013523, MELO3C005223, MELO3C012246, MELO3C007191, MELO3C001142, MELO3C006423, MELO3C001116, MELO3C027079,
MELO3C008560, MELO3C004422, MELO3C014284, MELO3C012204, MELO3C008120, MELO3C027142, MELO3C026961, MELO3C023356, MELO3C011861, MELO3C021322, MELO3C005876, MELO3C021754, MELO3C003124, MELO3C015420, MELO3C005882, MELO3C015459, MELO3C024170, MELO3C014508, MELO3C023407, MELO3C006394, MELO3C005781, MELO3C014415, MELO3C001742, MELO3C025221, MELO3C011517,
MELO3C001400, MELO3C002601, MELO3C023133, MELO3C003181, MELO3C002333, MELO3C006024, MELO3C020631, MELO3C009085, MELO3C000094, MELO3C016828, MELO3C005150, MELO3C022777, MELO3C011224, MELO3C023555, MELO3C005566, MELO3C006535, MELO3C011822, MELO3C015112, MELO3C017930, MELO3C022704, MELO3C004564, MELO3C001832, MELO3C012538, MELO3C023429, MELO3C004697,
MELO3C019374, MELO3C005692, MELO3C013748, MELO3C021556, MELO3C023877, MELO3C021320, MELO3C010484, MELO3C007906, MELO3C001940, MELO3C005072, MELO3C001640, MELO3C011842, MELO3C012138, MELO3C009065, MELO3C022264, MELO3C005796, MELO3C020925, MELO3C017560, MELO3C023073, MELO3C021424, MELO3C024832, MELO3C017260, MELO3C013573, MELO3C023104, MELO3C001789,
MELO3C007305, MELO3C026551, MELO3C000381, MELO3C017039, MELO3C004566, MELO3C001672, MELO3C017042, MELO3C015876, MELO3C000496, MELO3C025324, MELO3C023174, MELO3C007518, MELO3C008162, MELO3C006619, MELO3C004130, MELO3C013090, MELO3C020550, MELO3C001797, MELO3C006061, MELO3C003276, MELO3C016227, MELO3C003499, MELO3C007275, MELO3C018103, MELO3C003412,
MELO3C007765, MELO3C006371, MELO3C011430, MELO3C015803, MELO3C005102, MELO3C020655, MELO3C015145, MELO3C006791, MELO3C011435, MELO3C025138, MELO3C006884, MELO3C023855, MELO3C026008, MELO3C006441, MELO3C008667, MELO3C019435, MELO3C018800, MELO3C014449, MELO3C022410, MELO3C007420, MELO3C004700, MELO3C001050, MELO3C004822, MELO3C006808, MELO3C009367,
MELO3C005624, MELO3C008531, MELO3C016802, MELO3C027422, MELO3C008254, MELO3C012083, MELO3C018587, MELO3C009535, MELO3C004634, MELO3C012591, MELO3C018372, MELO3C015211, MELO3C000212, MELO3C012844, MELO3C003616, MELO3C000503, MELO3C011541, MELO3C017193, MELO3C026413, MELO3C001066, MELO3C023145, MELO3C025582, MELO3C007801, MELO3C020593, MELO3C026229,
MELO3C013631, MELO3C022300, MELO3C021854, MELO3C018202, MELO3C025457, MELO3C009271, MELO3C010501, MELO3C016930, MELO3C019464, MELO3C024537, MELO3C021949, MELO3C007901, MELO3C017275, MELO3C018700, MELO3C024209, MELO3C020521, MELO3C008289, MELO3C018434, MELO3C006631, MELO3C018370, MELO3C006677, MELO3C002320, MELO3C009640, MELO3C013443, MELO3C026544,
MELO3C003431, MELO3C022571, MELO3C012534, MELO3C002263, MELO3C014867, MELO3C008676, MELO3C024820, MELO3C021051, MELO3C000861, MELO3C021128, MELO3C022489, MELO3C023395, MELO3C025958, MELO3C022967, MELO3C011596, MELO3C003119, MELO3C017523, MELO3C002246, MELO3C001598, MELO3C002148, MELO3C012262, MELO3C026645, MELO3C024097, MELO3C013199, MELO3C012224,
MELO3C001822, MELO3C009211, MELO3C012066, MELO3C019194, MELO3C000069, MELO3C003168, MELO3C013487, MELO3C013041, MELO3C019386, MELO3C010089, MELO3C003138, MELO3C021312, MELO3C000112, MELO3C008891, MELO3C001860, MELO3C025202, MELO3C011071, MELO3C007066, MELO3C014139, MELO3C005407, MELO3C018043, MELO3C003040, MELO3C005904, MELO3C026379, MELO3C014123,
MELO3C020136, MELO3C016801, MELO3C013674, MELO3C015859, MELO3C015192, MELO3C012711, MELO3C023012, MELO3C004873, MELO3C015681, MELO3C001371, MELO3C008141, MELO3C012651, MELO3C016326, MELO3C000226, MELO3C002418, MELO3C024114, MELO3C009902, MELO3C016606, MELO3C018012, MELO3C014794, MELO3C001481, MELO3C009608, MELO3C013112, MELO3C016387, MELO3C005740,
MELO3C027087, MELO3C000877, MELO3C004197, MELO3C020920, MELO3C014269, MELO3C012589, MELO3C025992, MELO3C001249, MELO3C001194, MELO3C025026, MELO3C013008, MELO3C024933, MELO3C014552, MELO3C013039, MELO3C021797, MELO3C024840, MELO3C023563, MELO3C012668, MELO3C026700, MELO3C009477, MELO3C011130, MELO3C011408, MELO3C020482, MELO3C015826, MELO3C027264,
MELO3C012721, MELO3C016613, MELO3C009159, MELO3C003685, MELO3C021399, MELO3C022562, MELO3C006633, MELO3C005874, MELO3C001199, MELO3C012531, MELO3C012421, MELO3C026857, MELO3C027397, MELO3C026849, MELO3C000359, MELO3C017517, MELO3C004651, MELO3C009337, MELO3C003983, MELO3C006603, MELO3C010613

Regulon: MELO3C026269 targets
